A KEGG organism pathway
Organism: Brachybacterium ginsengisoli (Prokaryotes > Bacteria > Actinomycetota > Brachybacterium)
Derived from the reference map by orthology, which does not show that the pathway is active here.

Reactions
- Benzoyl phosphate => Benzoate. Benzoyl phosphate + H2O <=> Benzoate + Orthophosphate (R01421, EC 3.6.1.7). Catalysed by acylphosphatase: CFK41_05545.
- Benzamide => Benzoate. Benzamide + H2O <=> Benzoate + Ammonia (R05590, EC 3.5.1.4). Catalysed by amidase: CFK41_10685.

This pathway is Aminobenzoate degradation - Brachybacterium ginsengisoli.
KEGG pathway bgg00627
Class: Metabolism > Xenobiotics biodegradation and metabolism
